Siroheme biosynthesis in Caballeronia terrestris

Class: Porphyrin-containing compound metabolism. Proteins placed by automatic annotation (unreviewed entries).

Other members. Genes: AWB67_00079 (A0A158EUI1), AWB67_00814 (A0A158FRJ1), AWB67_01157 (A0A158G6I6)
